L-ascorbate biosynthesis via UDP-alpha-D-glucuronate pathway in Nothocercus julius

Class: Cofactor biosynthesis. Proteins placed by automatic annotation (unreviewed entries).

Sub-pathway: L-ascorbate from UDP-alpha-D-glucuronate
Step 4 of 4: L-gulonolactone oxidase (EC 1.1.3.8). Genes: Gulo (NOTJUL_R03962, A0A7K7WL41)
  L-gulono-1,4-lactone + O2 = L-ascorbate + H2O2 + H(+) [RHEA:32363]
